AGORA2 Actinomyces georgiae DSM 6843: Peptide metabolism
Organism: Actinomyces georgiae DSM 6843
18 reactions and 4 genes.

1. Hydrolysis of L-alanyl-L-aspartate (ALAASP1c), EC 3.4.11.23
   L-alanyl-L-aspartate + H2O <-> L-alanine + L-aspartate  (cytosol)
   Genes: (g.207006.CDS.1447 or g.207006.CDS.745) or (g.207006.CDS.1711 or g.207006.CDS.971)
   MetaNetX MNXR63966

2. Hydrolysis of L-alanyl-L-glutamine (ALAGLN1c), EC 3.4.11.23
   L-alanyl-L-glutamine + H2O <-> L-alanine + L-glutamine  (cytosol)
   Genes: (g.207006.CDS.1447 or g.207006.CDS.745) or (g.207006.CDS.1711 or g.207006.CDS.971)
   MetaNetX MNXR63967

3. Hydrolysis of L-alanyl-L-glutamate (ALAGLU1c), EC 3.4.11.23
   L-alanyl-L-glutamate + H2O <-> L-alanine + L-glutamate  (cytosol)
   Genes: (g.207006.CDS.1447 or g.207006.CDS.745) or (g.207006.CDS.1711 or g.207006.CDS.971)
   MetaNetX MNXR46338

4. Hydrolysis of L-alanylglycine (ALAGLY1c), EC 3.4.11.23
   L-alanylglycine + H2O <-> L-alanine + Glycine  (cytosol)
   Genes: (g.207006.CDS.745 or g.207006.CDS.1447) or (g.207006.CDS.971 or g.207006.CDS.1711)
   MetaNetX MNXR63968

5. Hydrolysis of L-alanyl-L-histidine (ALAHIS1c), EC 3.4.11.23
   L-alanyl-L-histidine + H2O <-> L-alanine + L-histidine  (cytosol)
   Genes: (g.207006.CDS.1447 or g.207006.CDS.745) or (g.207006.CDS.971 or g.207006.CDS.1711)
   MetaNetX MNXR63969

6. Hydrolysis of L-alanyl-L-leucine (ALALEU1c), EC 3.4.11.23
   L-alanyl-L-leucine + H2O <-> L-alanine + L-leucine  (cytosol)
   Genes: (g.207006.CDS.1447 or g.207006.CDS.745) or (g.207006.CDS.971 or g.207006.CDS.1711)
   MetaNetX MNXR14387

7. Hydrolysis of L-alanyl-L-threonine (ALATHR1c), EC 3.4.11.23
   L-alanyl-L-threonine + H2O <-> L-alanine + L-threonine  (cytosol)
   Genes: (g.207006.CDS.1447 or g.207006.CDS.745) or (g.207006.CDS.971 or g.207006.CDS.1711)
   MetaNetX MNXR80879

8. Hydrolysis of L-methionyl-L-alanine (METALA1c), EC 3.4.11.23
   H2O + L-methionyl-L-alanine <-> L-alanine + L-methionine  (cytosol)
   Genes: (g.207006.CDS.745 or g.207006.CDS.1447) or (g.207006.CDS.1711 or g.207006.CDS.971)
   MetaNetX MNXR80876

9. Hydrolysis of Glycyl-L-methionine (GLYMET1c), EC 3.4.11.23
   Glycyl-L-methionine + H2O <-> Glycine + L-methionine  (cytosol)
   Genes: (g.207006.CDS.1447 or g.207006.CDS.745) or (g.207006.CDS.1711 or g.207006.CDS.971)
   MetaNetX MNXR63965

10. Hydrolysis of Glycyl-L-asparagine (GLYASN1c), EC 3.4.11.23
   Glycyl-L-asparagine + H2O <-> L-asparagine + Glycine  (cytosol)
   Genes: (g.207006.CDS.745 or g.207006.CDS.1447) or (g.207006.CDS.971 or g.207006.CDS.1711)
   MetaNetX MNXR63971

11. Hydrolysis of Glycyl-L-aspartate (GLYASP1c), EC 3.4.11.23
   Glycyl-L-aspartate + H2O <-> L-aspartate + Glycine  (cytosol)
   Genes: (g.207006.CDS.745 or g.207006.CDS.1447) or (g.207006.CDS.1711 or g.207006.CDS.971)
   MetaNetX MNXR63975

12. Hydrolysis of Glycyl-L-glutamine (GLYGLN1c), EC 3.4.11.23
   Glycyl-L-glutamine + H2O <-> L-glutamine + Glycine  (cytosol)
   Genes: (g.207006.CDS.1447 or g.207006.CDS.745) or (g.207006.CDS.1711 or g.207006.CDS.971)
   MetaNetX MNXR63972

13. Hydrolysis of Glycyl-L-glutamate (GLYGLU1c), EC 3.4.11.23
   Glycyl-L-glutamate + H2O <-> L-glutamate + Glycine  (cytosol)
   Genes: (g.207006.CDS.1447 or g.207006.CDS.745) or (g.207006.CDS.1711 or g.207006.CDS.971)
   MetaNetX MNXR63973

14. Hydrolysis of Glycylleucine (GLYLEUHYDROc), EC 3.4.11.2
   Glycylleucine + H2O <-> Glycine + L-leucine  (cytosol)
   Genes: (g.207006.CDS.745 or g.207006.CDS.1447) or (g.207006.CDS.1711 or g.207006.CDS.971)
   MetaNetX MNXR100349

15. Hydrolysis of Glycylphenylalanine (GLYPHEHYc), EC 3.4.11.2
   Glycylphenylalanine + H2O <-> Glycine + L-phenylalanine  (cytosol)
   Genes: (g.207006.CDS.1447 or g.207006.CDS.745) or (g.207006.CDS.971 or g.207006.CDS.1711)
   MetaNetX MNXR100357

16. Hydrolysis of Prolylglycine (GLYPROPRO1c), EC 3.4.13.18
   Glycylproline + H2O <-> Glycine + L-proline  (cytosol)
   Genes: (g.207006.CDS.745 or g.207006.CDS.1447) or (g.207006.CDS.1711 or g.207006.CDS.971)
   MetaNetX MNXR100360

17. Hydrolysis of Glycyl-L-tyrosine (GLYTYR1c), EC 3.4.11.23
   Glycyl-L-tyrosine + H2O <-> Glycine + L-tyrosine  (cytosol)
   Genes: (g.207006.CDS.745 or g.207006.CDS.1447) or (g.207006.CDS.971 or g.207006.CDS.1711)
   MetaNetX MNXR29607

18. Gly-Cys aminopeptidase (AMPTASEGC)
   Gly-Cys + H2O -> L-cysteine + Glycine  (cytosol)
   Genes: (g.207006.CDS.1447 or g.207006.CDS.745) or (g.207006.CDS.1711 or g.207006.CDS.971)
   MetaNetX MNXR29604